Nitrotoluene degradation in unclassified Lachnospiraceae (metagenomic species pangenome msp_0382)
Subsystem of Gut microbiome atlas model msp_0382, a genome-scale metabolic model of unclassified Lachnospiraceae (metagenomic species pangenome msp_0382). It holds 3 reactions.
The model file names no subsystems; reactions are grouped by the subsystem or pathway that their identifiers have in BiGG, VMH, KEGG or MetaCyc, so a group may be only a fragment of its pathway.

1. rxn07804, EC 1.-.-.-
   2 NADPH + 2 H+ + Trinitrotoluene => H2O + 2 NADP + 4-Hydroxylamino-2,6-dinitrotoluene  (cytosol)

2. rxn07807, EC 1.-.-.-
   2 NADH + 2 H+ + Trinitrotoluene => H2O + 2 NAD + 4-Hydroxylamino-2,6-dinitrotoluene  (cytosol)

3. rxn07832, EC 1.-.-.-
   2 NADH + 2 H+ + Trinitrotoluene <=> H2O + 2 NAD + 2-Hydroxylamino-4,6-dinitrotoluene  (cytosol)